EMBL GEMs Natronincola ferrireducens DSM 18346: Transport
Organism: Natronincola ferrireducens DSM 18346
58 reactions and 65 genes.
The model file names no subsystems; reactions are grouped by the subsystem or pathway that their identifiers have in BiGG, VMH, KEGG or MetaCyc, so a group may be only a fragment of its pathway.

1. 2  hydroxymethyl phenol transport inout via proton symport
   H+ [extracellular space] + 2 Hydroxymethyl phenol [extracellular space] <-> H+ [cytosol] + 2 Hydroxymethyl phenol [cytosol]

2. 5 Methylthio D ribose transport inout via proton symport
   5-Methylthio-D-ribose [extracellular space] + H+ [extracellular space] <-> 5-Methylthio-D-ribose [cytosol] + H+ [cytosol]

3. L-alanine transport via ABC system
   ATP [cytosol] + H2O [cytosol] + L-Alanine [extracellular space] -> ADP [cytosol] + L-Alanine [cytosol] + H+ [cytosol] + Phosphate [cytosol]
   Genes: WP_090549288.1 and WP_090549291.1 and WP_090549294.1 and WP_090549297.1 and WP_090549300.1

4. L-arabinose transport via proton symport
   L-Arabinose [extracellular space] + H+ [extracellular space] <-> L-Arabinose [cytosol] + H+ [cytosol]

5. Arbutin transport via PEPPyr PTS
   Phosphoenolpyruvate [cytosol] + Arbutin [extracellular space] -> Arbutin 6-phosphate [cytosol] + Pyruvate [cytosol]

6. L aspartate reversible transport via proton symport
   L-Aspartate [extracellular space] + H+ [extracellular space] <-> L-Aspartate [cytosol] + H+ [cytosol]
   Genes: WP_090553708.1

7. Cadminum transport out via antiport
   Cadmium [cytosol] + H+ [extracellular space] + Potassium [extracellular space] -> H+ [cytosol] + Potassium [cytosol] + Cadmium [extracellular space]

8. Choline sulfate transport in via ABC system
   ATP [cytosol] + H2O [cytosol] + Choline sulfate [extracellular space] -> ADP [cytosol] + H+ [cytosol] + Phosphate [cytosol] + Choline sulfate [cytosol]

9. Citrate transport in via Ni complex
   Citrate [extracellular space] + H+ [extracellular space] + Nickel [extracellular space] -> Citrate [cytosol] + H+ [cytosol] + Nickel [cytosol]

10. Cobalt transport via ABC system
   ATP [cytosol] + H2O [cytosol] + Co2+ [extracellular space] -> ADP [cytosol] + Co2+ [cytosol] + H+ [cytosol] + Phosphate [cytosol]
   Genes: WP_090554668.1 and WP_090554670.1 and WP_090554672.1

11. Cytosine transport in via proton symport
   Cytosine [extracellular space] + H+ [extracellular space] -> Cytosine [cytosol] + H+ [cytosol]
   Genes: WP_090553423.1 or WP_090553794.1

12. Copper export via ATPase, EC 3.6.3.4
   ATP [cytosol] + Cu2+ [cytosol] + H2O [cytosol] -> ADP [cytosol] + H+ [cytosol] + Phosphate [cytosol] + Cu2+ [extracellular space]
   Genes: WP_090554955.1

13. D-alanine transport via proton symport
   D-Alanine [extracellular space] + H+ [extracellular space] <-> D-Alanine [cytosol] + H+ [cytosol]
   Genes: WP_090550525.1 or WP_090553112.1

14. Dodecanoate transport via proton symport
   Dodecanoate (n-C12:0) [periplasm] + H+ [periplasm] -> Dodecanoate (n-C12:0) [cytosol] + H+ [cytosol]

15. D-serine transport via proton symport
   H+ [extracellular space] + D-Serine [extracellular space] <-> H+ [cytosol] + D-Serine [cytosol]
   Genes: WP_090553112.1

16. Iron (II) transport via ABC system
   ATP [cytosol] + H2O [cytosol] + Fe2+ [extracellular space] -> ADP [cytosol] + Fe2+ [cytosol] + H+ [cytosol] + Phosphate [cytosol]
   Genes: WP_090549643.1 or WP_090549731.1 or WP_090553155.1

17. Iron (III) transport via ABC system, EC 3.6.3.30
   ATP [cytosol] + H2O [cytosol] + Fe3+ [extracellular space] -> ADP [cytosol] + Fe3+ [cytosol] + H+ [cytosol] + Phosphate [cytosol]
   Genes: (WP_090550895.1 and WP_090550899.1 and WP_090551619.1) or (WP_090550895.1 and WP_090550899.1 and WP_090553573.1)

18. D-galactonate transport via proton symport, reversible
   D-Galactonate [extracellular space] + H+ [extracellular space] <-> D-Galactonate [cytosol] + H+ [cytosol]
   Genes: WP_090549605.1

19. Galactitol transport via PEP:Pyr PTS
   Phosphoenolpyruvate [cytosol] + Galactitol [extracellular space] -> Galactitol 1-phosphate [cytosol] + Pyruvate [cytosol]

20. L glutamate transport via proton symport  reversible
   L-Glutamate [extracellular space] + H+ [extracellular space] <-> L-Glutamate [cytosol] + H+ [cytosol]
   Genes: WP_090549219.1 or WP_090553708.1

21. Na+/glutamate symport
   L-Glutamate [extracellular space] + Sodium [extracellular space] -> L-Glutamate [cytosol] + Sodium [cytosol]
   Genes: WP_090549219.1 or WP_090553708.1

22. Glycine betaine transport via proton symport, reversible
   Glycine betaine [extracellular space] + H+ [extracellular space] <-> Glycine betaine [cytosol] + H+ [cytosol]
   Genes: WP_090553462.1 or WP_090554362.1

23. Hexadecanoate transport via proton symport
   H+ [periplasm] + Hexadecanoate (n-C16:0) [periplasm] -> H+ [cytosol] + Hexadecanoate (n-C16:0) [cytosol]
   Genes: WP_090548982.1

24. L histidine reversible transport via proton symport
   H+ [extracellular space] + L-Histidine [extracellular space] <-> H+ [cytosol] + L-Histidine [cytosol]
   Genes: WP_090548852.1

25. Hydroquinone transport inout via proton symport
   H+ [extracellular space] + Hydroquinone [extracellular space] <-> H+ [cytosol] + Hydroquinone [cytosol]

26. L-isoleucine transport via ABC system
   ATP [cytosol] + H2O [cytosol] + L-Isoleucine [extracellular space] -> ADP [cytosol] + H+ [cytosol] + L-Isoleucine [cytosol] + Phosphate [cytosol]
   Genes: WP_090549288.1 and WP_090549291.1 and WP_090549294.1 and WP_090549297.1 and WP_090549300.1

27. L isoleucine reversible transport via proton symport
   H+ [extracellular space] + L-Isoleucine [extracellular space] <-> H+ [cytosol] + L-Isoleucine [cytosol]
   Genes: WP_090553710.1

28. Inositol transport in via proton symport
   H+ [extracellular space] + Myo-Inositol [extracellular space] <-> H+ [cytosol] + Myo-Inositol [cytosol]

29. Potassium transport via uniport (facilitated diffusion)
   Potassium [extracellular space] -> Potassium [cytosol]
   Genes: WP_090550867.1

30. L-leucine transport via ABC system
   ATP [cytosol] + H2O [cytosol] + L-Leucine [extracellular space] -> ADP [cytosol] + H+ [cytosol] + L-Leucine [cytosol] + Phosphate [cytosol]
   Genes: WP_090549288.1 and WP_090549291.1 and WP_090549294.1 and WP_090549297.1 and WP_090549300.1

31. L leucine reversible transport via proton symport
   H+ [extracellular space] + L-Leucine [extracellular space] <-> H+ [cytosol] + L-Leucine [cytosol]
   Genes: WP_090553710.1

32. D malate transport in via proton symport
   H+ [extracellular space] + D-Malate [extracellular space] -> H+ [cytosol] + D-Malate [cytosol]

33. Malate HNa lactate antiporter
   L-Lactate [cytosol] + Sodium [cytosol] + 2 H+ [extracellular space] + L-Malate [extracellular space] -> 2 H+ [cytosol] + L-Malate [cytosol] + L-Lactate [extracellular space] + Sodium [extracellular space]
   Genes: WP_090553750.1

34. L-methionine transport via ABC system
   ATP [cytosol] + H2O [cytosol] + L-Methionine [extracellular space] -> ADP [cytosol] + H+ [cytosol] + L-Methionine [cytosol] + Phosphate [cytosol]
   Genes: WP_090549507.1 and WP_090549508.1 and WP_090551545.1

35. Magnesium transport in/out via permease (no H+)
   Magnesium [extracellular space] -> Magnesium [cytosol]
   Genes: WP_090550790.1

36. Molybdate transport via ABC system, EC 3.6.3.29
   ATP [cytosol] + H2O [cytosol] + Molybdate [extracellular space] -> ADP [cytosol] + H+ [cytosol] + Molybdate [cytosol] + Phosphate [cytosol]
   Genes: (WP_090550914.1 and WP_090550917.1 and WP_090550920.1) or (WP_090550914.1 and WP_090550917.1 and WP_090550920.1 and WP_090551186.1)

37. Sodium proton antiporter (H:NA is 2)
   Sodium [cytosol] + 2 H+ [extracellular space] -> 2 H+ [cytosol] + Sodium [extracellular space]
   Genes: WP_090550277.1 or (WP_090549503.1 and WP_090550597.1) or (WP_090550597.1 and WP_090553802.1)

38. O-antigen unit (O5) translocase
   H+ [periplasm] + Undecaprenyl diphosphate galactose-rhamnose-mannose-abequose-acetyl [cytosol] -> H+ [cytosol] + Undecaprenyl diphosphate galactose-rhamnose-mannose-abequose-acetyl [periplasm]

39. O-antigen unit (O5) translocase
   Undecaprenyl diphosphate galactose-rhamnose-mannose-abequose-acetyl [periplasm] -> Undecaprenyl diphosphate galactose-rhamnose-mannose-abequose-acetyl [extracellular space]

40. Octadecanoate transport via proton symport
   H+ [periplasm] + Octadecanoate (n-C18:0) [periplasm] -> H+ [cytosol] + Octadecanoate (n-C18:0) [cytosol]

41. Octadecenoate transport via proton symport
   H+ [periplasm] + Octadecenoate (n-C18:1) [periplasm] -> H+ [cytosol] + Octadecenoate (n-C18:1) [cytosol]

42. Oxalate transport in via proton symport
   H+ [extracellular space] + Oxalate [extracellular space] -> H+ [cytosol] + Oxalate [cytosol]

43. Phosphate transport via ABC system, EC 3.6.3.27
   ATP [cytosol] + H2O [cytosol] + Phosphate [extracellular space] -> ADP [cytosol] + H+ [cytosol] + 2 Phosphate [cytosol]
   Genes: WP_090553679.1 or (WP_090553677.1 and WP_090553678.1 and WP_090553679.1 and WP_090553749.1)

44. Phosphate transport in/out via three Na+ symporter
   3 Sodium [extracellular space] + Phosphate [extracellular space] -> 3 Sodium [cytosol] + Phosphate [cytosol]
   Genes: WP_090550073.1

45. Riboflavin transport in via proton symport
   H+ [extracellular space] + Riboflavin [extracellular space] -> H+ [cytosol] + Riboflavin [cytosol]
   Genes: WP_090549351.1

46. Ferredoxin:NAD oxidoreductase ( 2 protons traslocation)
   3 H+ [cytosol] + NAD+ [cytosol] + Ferredoxin (reduced form 4:2) [cytosol] -> NADH [cytosol] + 2 H+ [extracellular space] + Ferredoxin (oxidized form 4:2) [cytosol]
   Genes: WP_090553212.1 and WP_090553215.1 and WP_090553219.1 and WP_090553220.1 and WP_090553221.1 and WP_090553293.1

47. Salicin transport via PEP:Pyr PTS
   Phosphoenolpyruvate [cytosol] + Salicin [extracellular space] -> Pyruvate [cytosol] + Salicin 6-phosphate [cytosol]

48. Sulfate transport in via proton symport
   H+ [extracellular space] + Sulfate [extracellular space] -> H+ [cytosol] + Sulfate [cytosol]
   Genes: WP_090554882.1

49. Sulfur diffusion
   Sulfur [extracellular space] <-> Sulfur [cytosol]
   Genes: none (spontaneous)

50. Succinate efflux via proton symport
   H+ [cytosol] + Succinate [cytosol] -> H+ [extracellular space] + Succinate [extracellular space]
   Genes: WP_090553959.1

51. Tartrate/succinate antiporter
   Succinate [cytosol] + L-tartrate [extracellular space] <-> L-tartrate [cytosol] + Succinate [extracellular space]

52. L tryptophan reversible transport via proton symport
   H+ [extracellular space] + L-Tryptophan [extracellular space] <-> H+ [cytosol] + L-Tryptophan [cytosol]
   Genes: WP_090549758.1

53. Tetradecanoate transport via proton symport
   H+ [periplasm] + Tetradecanoate (n-C14:0) [periplasm] -> H+ [cytosol] + Tetradecanoate (n-C14:0) [cytosol]

54. L-valine transport via ABC system
   ATP [cytosol] + H2O [cytosol] + L-Valine [extracellular space] -> ADP [cytosol] + H+ [cytosol] + Phosphate [cytosol] + L-Valine [cytosol]
   Genes: WP_090549288.1 and WP_090549291.1 and WP_090549294.1 and WP_090549297.1 and WP_090549300.1

55. L valine reversible transport via proton symport
   H+ [extracellular space] + L-Valine [extracellular space] <-> H+ [cytosol] + L-Valine [cytosol]
   Genes: WP_090553710.1

56. Xanthine transport in via proton symport
   H+ [extracellular space] + Xanthine [extracellular space] -> H+ [cytosol] + Xanthine [cytosol]
   Genes: WP_090554017.1

57. D-ribose transport via ABC system, EC 3.6.3.17
   ATP [cytosol] + H2O [cytosol] + D-Ribose [extracellular space] -> ADP [cytosol] + H+ [cytosol] + Phosphate [cytosol] + D-Ribose [cytosol]
   Genes: (WP_090548877.1 and WP_090551498.1 and WP_090554013.1 and WP_090554015.1) or (WP_090554013.1 and WP_090554014.1 and WP_090554016.1 and WP_090554027.1)

58. D ribose transport out via ABC system
   ATP [cytosol] + H2O [cytosol] + D-Ribose [cytosol] -> ADP [cytosol] + H+ [cytosol] + Phosphate [cytosol] + D-Ribose [extracellular space]
   Genes: WP_090548877.1 and WP_090551498.1 and WP_090554013.1 and WP_090554015.1